Lipoate biosynthesis in Roseococcus microcysteis NIBR12

Genome GCF_014764365.1 (Alphaproteobacteria); 2 of 3 orthologous groups present.

- LipA, Lipoate synthase (COG0320; EC 2.8.1.8): ICW72_RS00690 (WP_191084470.1, 325 aa)
  [[Fe-S] cluster scaffold protein carrying a second [4Fe-4S](2+) cluster] + N(6)-octanoyl-L-lysyl-[protein] + 2 oxidized [2Fe-2S]-[ferredoxin] + 2 S-adenosyl-L-methionine + 4 H(+) = [[Fe-S] cluster scaffold protein] + N(6)-[(R)-dihydrolipoyl]-L-lysyl-[protein] + 4 Fe(3+) + 2 hydrogen sulfide + 2 5'-deoxyadenosine + 2 L-methionine + 2 reduced [2Fe-2S]-[ferredoxin]
- LipB, Lipoate-protein ligase B (COG0321; EC 2.3.1.181): ICW72_RS17810 (WP_191083919.1, 219 aa)
  octanoyl-[ACP] + L-lysyl-[protein] = N(6)-octanoyl-L-lysyl-[protein] + holo-[ACP] + H(+)
Not found in this genome: LplA (COG0095)
